EMBL GEMs Desulfovibrio putealis DSM 16056: Citric Acid Cycle
Organism: Desulfovibrio putealis DSM 16056
8 reactions and 11 genes.
The model file names no subsystems; reactions are grouped by the subsystem or pathway that their identifiers have in BiGG, VMH, KEGG or MetaCyc, so a group may be only a fragment of its pathway.

reaction | equation | compartment | EC | gene rule | PMID
Fumarase | Fumarate + H2O <=> L-Malate | cytosol | 4.2.1.2 | WP_027191297.1 or (WP_027189615.1 and WP_027189616.1) | -
Malate dehydrogenase | L-Malate + NAD+ <=> H+ + NADH + Oxaloacetate | cytosol | 1.1.1.37 | WP_027192649.1 or WP_084502407.1 or WP_084502493.1 | -
Citrate synthase | Acetyl-CoA + H2O + Oxaloacetate => Citrate + CoA + H+ | cytosol | 2.3.3.3 | WP_027192126.1 | -
Aconitase | Citrate <=> Isocitrate | cytosol | 4.2.1.3 | WP_027191896.1 | -
Aconitase (half-reaction B, Isocitrate hydro-lyase) | Cis-Aconitate + H2O <=> Isocitrate | cytosol | 4.2.1.3 | WP_027191896.1 | -
Isocitrate dehydrogenase (NADP) | Isocitrate + NADP+ <=> 2-Oxoglutarate + CO2 + NADPH | cytosol | 1.1.1.42 | WP_027191250.1 | -
Ferredoxin oxidoreductase | 2-Oxoglutarate + CoA + Ferredoxin (oxidized form 4:2) => CO2 + H+ + Succinyl-CoA + Ferredoxin (reduced form 4:2) | cytosol | - | WP_027190013.1 and WP_027190014.1 | -
Aconitase (half-reaction A, Citrate hydro-lyase) | Citrate <=> Cis-Aconitate + H2O | cytosol | 4.2.1.3 | WP_027191896.1 | -